Nitrogen metabolism in Thermoactinospora rubra YIM 77501
Subsystem of EMBL GEMs Thermoactinospora rubra YIM 77501, a genome-scale metabolic model of Thermoactinospora rubra YIM 77501. It holds 9 reactions and 11 genes.
The model file names no subsystems; reactions are grouped by the subsystem or pathway that their identifiers have in BiGG, VMH, KEGG or MetaCyc, so a group may be only a fragment of its pathway.

1. Allantoinase, EC 3.5.2.5
   Allantoin + H2O -> Allantoate + H+  (cytosol)
   Genes: WP_084956781.1 or WP_084965900.1

2. Carbamate kinase, EC 2.7.2.2
   ATP + CO2 + Ammonium <-> ADP + Carbamoyl phosphate + 2 H+  (cytosol)
   Genes: WP_084960535.1 or WP_084965390.1

3. GLYCL 2, EC 2.1.2.10
   CO2 + 5,10-Methylenetetrahydrofolate + Nicotinamide adenine dinucleotide - reduced + Ammonium -> Glycine + Nicotinamide adenine dinucleotide + 5,6,7,8-Tetrahydrofolate  (cytosol)
   Genes: WP_084961525.1

4. Carboxylic acid dissociation
   CO2 + H2O <-> Carbonic acid  (cytosol)
   Genes: WP_084957736.1 or WP_084959925.1

5. Nitric oxide dioxygenase, EC 1.14.12.17
   Nicotinamide adenine dinucleotide - reduced + 2 Nitric oxide + 2 O2 -> H+ + Nicotinamide adenine dinucleotide + 2 Nitrate  (cytosol)
   Genes: WP_084955323.1

6. Nitric oxide dioxygenase, EC 1.14.12.17
   Nicotinamide adenine dinucleotide phosphate - reduced + 2 Nitric oxide + 2 O2 -> H+ + Nicotinamide adenine dinucleotide phosphate + 2 Nitrate  (cytosol)
   Genes: WP_084955323.1

7. Nitrite reductase (NADH)
   4 H+ + 3 Nicotinamide adenine dinucleotide - reduced + Nitrite -> H2O + 3 Nicotinamide adenine dinucleotide + Ammonium hydroxide  (cytosol)
   Genes: WP_084957843.1 and WP_084958307.1 and WP_084958308.1

8. Nitrite reductase (NADPH), EC 1.7.1.4
   4 H+ + 3 Nicotinamide adenine dinucleotide phosphate - reduced + Nitrite -> H2O + 3 Nicotinamide adenine dinucleotide phosphate + Ammonium hydroxide  (cytosol)
   Genes: WP_084957843.1 and WP_084958307.1 and WP_084958308.1

9. Ureidoglycolate hydrolase, EC 3.5.3.19
   2 H+ + H2O + (-)-Ureidoglycolate -> CO2 + Glyoxylate + 2 Ammonium  (cytosol)